Transport, Inner Membrane in Pediococcus cellicola DSM 17757
Subsystem of EMBL GEMs Pediococcus cellicola DSM 17757, a genome-scale metabolic model of Pediococcus cellicola DSM 17757. It holds 79 reactions and 23 genes.
The model file names no subsystems; reactions are grouped by the subsystem or pathway that their identifiers have in BiGG, VMH, KEGG or MetaCyc, so a group may be only a fragment of its pathway.

- 1,2-Diacyl-sn-glycerol (didodecanoyl, n-C12:0) [periplasm] -> 1,2-Diacyl-sn-glycerol (didodecanoyl, n-C12:0) [cytosol]. 1,2 diacylglycerol transport via flipping (periplasm to cytoplasm, n-C12:0), no gene assigned.
- 1,2-Diacyl-sn-glycerol (ditetradecanoyl, n-C14:0) [periplasm] -> 1,2-Diacyl-sn-glycerol (ditetradecanoyl, n-C14:0) [cytosol]. 1,2 diacylglycerol transport via flipping (periplasm to cytoplasm, n-C14:0), no gene assigned.
- 1,2-Diacyl-sn-glycerol (ditetradec-7-enoyl, n-C14:1) [periplasm] -> 1,2-Diacyl-sn-glycerol (ditetradec-7-enoyl, n-C14:1) [cytosol]. 1,2 diacylglycerol transport via flipping (periplasm to cytoplasm, n-C14:1), no gene assigned.
- 1,2-Diacyl-sn-glycerol (dihexadecanoyl, n-C16:0) [periplasm] -> 1,2-Diacyl-sn-glycerol (dihexadecanoyl, n-C16:0) [cytosol]. 1,2 diacylglycerol transport via flipping (periplasm to cytoplasm, n-C16:0), no gene assigned.
- 1,2-Diacyl-sn-glycerol (dihexadec-9-enoyl, n-C16:1) [periplasm] -> 1,2-Diacyl-sn-glycerol (dihexadec-9-enoyl, n-C16:1) [cytosol]. 1,2 diacylglycerol transport via flipping (periplasm to cytoplasm, n-C16:1), no gene assigned.
- 1,2-Diacyl-sn-glycerol (dioctadecanoyl, n-C18:0) [periplasm] -> 1,2-Diacyl-sn-glycerol (dioctadecanoyl, n-C18:0) [cytosol]. 1,2 diacylglycerol transport via flipping (periplasm to cytoplasm, n-C18:0), no gene assigned.
- 1,2-Diacyl-sn-glycerol (dioctadec-11-enoyl, n-C18:1) [periplasm] -> 1,2-Diacyl-sn-glycerol (dioctadec-11-enoyl, n-C18:1) [cytosol]. 1,2 diacylglycerol transport via flipping (periplasm to cytoplasm, n-C18:1), no gene assigned.
- 2-hexadec-9-enoyl-sn-glycerol 3-phosphate [periplasm] -> 2-hexadec-9-enoyl-sn-glycerol 3-phosphate [cytosol]. 2-Acyl-sn-glycero-3-phosphatidate (n-C16:1) transporter via facilitated diffusion (periplasm), no gene assigned.
- 2-Acyl-sn-glycero-3-phosphoethanolamine (n-C12:0) [periplasm] -> 2-Acyl-sn-glycero-3-phosphoethanolamine (n-C12:0) [cytosol]. 2-Acyl-sn-glycero-3-phosphoethanolamine (n-C12:0) transporter via facilitated diffusion (periplasm), no gene assigned.
- 2-Acyl-sn-glycero-3-phosphoethanolamine (n-C14:0) [periplasm] -> 2-Acyl-sn-glycero-3-phosphoethanolamine (n-C14:0) [cytosol]. 2-Acyl-sn-glycero-3-phosphoethanolamine (n-C14:0) transporter via facilitated diffusion (periplasm), no gene assigned.
- 2-Acyl-sn-glycero-3-phosphoethanolamine (n-C14:1) [periplasm] -> 2-Acyl-sn-glycero-3-phosphoethanolamine (n-C14:1) [cytosol]. 2-Acyl-sn-glycero-3-phosphoethanolamine (n-C14:1) transporter via facilitated diffusion (periplasm), no gene assigned.
- 2-Acyl-sn-glycero-3-phosphoethanolamine (n-C16:0) [periplasm] -> 2-Acyl-sn-glycero-3-phosphoethanolamine (n-C16:0) [cytosol]. 2-Acyl-sn-glycero-3-phosphoethanolamine (n-C16:0) transporter via facilitated diffusion (periplasm), no gene assigned.
- 2-Acyl-sn-glycero-3-phosphoethanolamine (n-C16:1) [periplasm] -> 2-Acyl-sn-glycero-3-phosphoethanolamine (n-C16:1) [cytosol]. 2-Acyl-sn-glycero-3-phosphoethanolamine (n-C16:1) transporter via facilitated diffusion (periplasm), no gene assigned.
- 2-Acyl-sn-glycero-3-phosphoethanolamine (n-C18:0) [periplasm] -> 2-Acyl-sn-glycero-3-phosphoethanolamine (n-C18:0) [cytosol]. 2-Acyl-sn-glycero-3-phosphoethanolamine (n-C18:0) transporter via facilitated diffusion (periplasm), no gene assigned.
- 2-Acyl-sn-glycero-3-phosphoethanolamine (n-C18:1) [periplasm] -> 2-Acyl-sn-glycero-3-phosphoethanolamine (n-C18:1) [cytosol]. 2-Acyl-sn-glycero-3-phosphoethanolamine (n-C18:1) transporter via facilitated diffusion (periplasm), no gene assigned.
- 2-Acyl-sn-glycero-3-phosphoglycerol (n-C12:0) [periplasm] -> 2-Acyl-sn-glycero-3-phosphoglycerol (n-C12:0) [cytosol]. 2-Acyl-sn-glycero-3-phosphoglycerol (n-C12:0) transporter via facilitated diffusion (periplasm), no gene assigned.
- 2-Acyl-sn-glycero-3-phosphoglycerol (n-C14:0) [periplasm] -> 2-Acyl-sn-glycero-3-phosphoglycerol (n-C14:0) [cytosol]. 2-Acyl-sn-glycero-3-phosphoglycerol (n-C14:0) transporter via facilitated diffusion (periplasm), no gene assigned.
- 2-Acyl-sn-glycero-3-phosphoglycerol (n-C16:0) [periplasm] -> 2-Acyl-sn-glycero-3-phosphoglycerol (n-C16:0) [cytosol]. 2-Acyl-sn-glycero-3-phosphoglycerol (n-C16:0) transporter via facilitated diffusion (periplasm), no gene assigned.
- 2-Acyl-sn-glycero-3-phosphoglycerol (n-C18:0) [periplasm] -> 2-Acyl-sn-glycero-3-phosphoglycerol (n-C18:0) [cytosol]. 2-Acyl-sn-glycero-3-phosphoglycerol (n-C18:0) transporter via facilitated diffusion (periplasm), no gene assigned.
- 2-Acyl-sn-glycero-3-phosphoglycerol (n-C18:1) [periplasm] -> 2-Acyl-sn-glycero-3-phosphoglycerol (n-C18:1) [cytosol]. 2-Acyl-sn-glycero-3-phosphoglycerol (n-C18:1) transporter via facilitated diffusion (periplasm), no gene assigned.
- 2-Oxobutanoate [cytosol] + H+ [cytosol] -> H+ [periplasm] + 2-Oxobutanoate [periplasm]. 2-oxobutanoate transport out via proton symport (periplasm), no gene assigned.
- H+ [periplasm] + 3,4-Dihydroxybenzoate [periplasm] <-> H+ [cytosol] + 3,4-Dihydroxybenzoate [cytosol]. 3,4DHBZ1t LPAREN pp RPAREN, no gene assigned.
- H+ [periplasm] + 3-Oxoadipate [periplasm] <-> H+ [cytosol] + 3-Oxoadipate [cytosol]. 3OXOADPt LPAREN pp RPAREN, no gene assigned.
- H+ [periplasm] + 4-Hydroxyphenylacetate [periplasm] -> H+ [cytosol] + 4-Hydroxyphenylacetate [cytosol]. 4 hydroxyphenylacetate transport in via proton symport periplasm, encoded by WP_057750660.1.
- Phosphoenolpyruvate [cytosol] + N-Acetylmuramate [periplasm] -> N-acetylmuramate 6-phosphate [cytosol] + Pyruvate [cytosol]. N-acetylmuramate transport via PEP:Pyr PTS (periplasm), no gene assigned.
- H+ [periplasm] + Pyruvate [periplasm] <-> H+ [cytosol] + Pyruvate [cytosol]. Pyruvate reversible transport via proton symport (periplasm), no gene assigned.
- Adenosine [periplasm] + H+ [periplasm] <-> Adenosine [cytosol] + H+ [cytosol]. Adenosine transport in via proton symport (periplasm), no gene assigned.
- Aminoimidazole-riboside [periplasm] <-> Aminoimidazole-riboside [cytosol]. Aminoimidazole riboside facilitated transport periplasm, no gene assigned.
- L-Alanine [periplasm] + H+ [periplasm] -> L-Alanine [cytosol] + H+ [cytosol]. L-alanine transport in via proton symport (periplasm), encoded by WP_057748853.1.
- ATP [cytosol] + H2O [cytosol] + L-Arginine [periplasm] -> ADP [cytosol] + L-Arginine [cytosol] + H+ [cytosol] + Phosphate [cytosol]. L-arginine transport via ABC system (periplasm) (EC 3.6.3.21), encoded by WP_057752567.1 and WP_083490587.1.
- Beta-Alanine [periplasm] + H+ [periplasm] -> Beta-Alanine [cytosol] + H+ [cytosol]. Beta-alanine transport in via proton symport (periplasm), encoded by WP_057748853.1.
- H+ [periplasm] + Benzyl alcohol [periplasm] -> H+ [cytosol] + Benzyl alcohol [cytosol]. Benzyl alcohol transport in via proton symport (periplasm), no gene assigned.
- ATP [cytosol] + H2O [cytosol] + Calcium [periplasm] -> ADP [cytosol] + Calcium [cytosol] + H+ [cytosol] + Phosphate [cytosol]. Calcium transport via ABC system (periplasm) (EC 3.6.3.8), encoded by WP_057749219.1.
- Phosphoenolpyruvate [cytosol] + Cellobiose [extracellular space] -> Pyruvate [cytosol] + 6pgg c [cytosol]. Cellobiose transport via PEPPyr PTS, encoded by (WP_057751410.1 and WP_057751412.1 and WP_057751799.1) or (WP_057751410.1 and WP_057751412.1 and WP_057751789.1 and WP_057751792.1 and WP_057751799.1).
- L-Carnitine [periplasm] + H+ [periplasm] <-> L-Carnitine [cytosol] + H+ [cytosol]. L-carnitine outward transport (H+ antiport), no gene assigned.
- Cytidine [periplasm] + H+ [periplasm] <-> Cytidine [cytosol] + H+ [cytosol]. Cytidine transport in via proton symport (periplasm), no gene assigned.
- D-Alanine [periplasm] + H+ [periplasm] -> D-Alanine [cytosol] + H+ [cytosol]. D-alanine transport in via proton symport (periplasm), encoded by WP_057748853.1.
- H+ [periplasm] + D Arabinose [cytosol] -> H+ [cytosol] + D Arabinose [periplasm]. D-arabinose transport via proton antiport (periplasm), encoded by WP_057749548.1 or WP_057751654.1.
- H+ [periplasm] + D-Serine [periplasm] -> H+ [cytosol] + D-Serine [cytosol]. D-serine transport in via proton symport (periplasm), encoded by WP_057748853.1.
- GTP [cytosol] + H2O [cytosol] + Fe3+ [periplasm] -> Fe3+ [cytosol] + GDP [cytosol] + H+ [cytosol] + Phosphate [cytosol]. Iron (III) transport via ABC system (GTP) (periplasm), encoded by WP_057747966.1.
- D-Glucuronate [periplasm] + H+ [periplasm] <-> D-Glucuronate [cytosol] + H+ [cytosol]. D-glucuronate transport via proton symport, reversible (periplasm), encoded by WP_057749369.1.
- Glycine [periplasm] + H+ [periplasm] -> Glycine [cytosol] + H+ [cytosol]. Glycine transport in via proton symport (periplasm), encoded by WP_057748853.1.
- H2O [periplasm] <-> H2O [cytosol]. H2O transport via diffusion (periplasm), encoded by WP_057751844.1 (can also be spontaneous).
- ATP [cytosol] + H2O [cytosol] + L-Histidine [periplasm] -> ADP [cytosol] + H+ [cytosol] + L-Histidine [cytosol] + Phosphate [cytosol]. L-histidine transport via ABC system (periplasm) (EC 3.6.3.21), encoded by WP_057752567.1 and WP_083490587.1.
- ATP [cytosol] + H2O [cytosol] + L-Lysine [periplasm] -> ADP [cytosol] + H+ [cytosol] + L-Lysine [cytosol] + Phosphate [cytosol]. L-lysine transport via ABC system (periplasm) (EC 3.6.3.21), encoded by WP_057752567.1 and WP_083490587.1.
- H+ [periplasm] + L-Lysine [periplasm] -> H+ [cytosol] + L-Lysine [cytosol]. L-lysine transport in via proton symport (periplasm), encoded by WP_057748666.1.
- H+ [periplasm] + L-Lyxose [periplasm] -> H+ [cytosol] + L-Lyxose [cytosol]. L-Lyxose transport via proton symport (periplasm), no gene assigned.
- ATP [cytosol] + H2O [cytosol] + 1,2-didodecanoyl-sn-glycerol 3-phosphate [cytosol] -> ADP [cytosol] + H+ [cytosol] + Phosphate [cytosol] + 1,2-didodecanoyl-sn-glycerol 3-phosphate [periplasm]. Phosphatidate transport via ABC system (n-C12:0, periplasm), encoded by WP_057750176.1 or WP_057750988.1.
- ATP [cytosol] + H2O [cytosol] + 1,2-ditetradecanoyl-sn-glycerol 3-phosphate [cytosol] -> ADP [cytosol] + H+ [cytosol] + Phosphate [cytosol] + 1,2-ditetradecanoyl-sn-glycerol 3-phosphate [periplasm]. Phosphatidate transport via ABC system (n-C14:0, periplasm), encoded by WP_057750176.1 or WP_057750988.1.
- ATP [cytosol] + H2O [cytosol] + 1,2-ditetradec-7-enoyl-sn-glycerol 3-phosphate [cytosol] -> ADP [cytosol] + H+ [cytosol] + Phosphate [cytosol] + 1,2-ditetradec-7-enoyl-sn-glycerol 3-phosphate [periplasm]. Phosphatidate transport via ABC system (n-C14:1, periplasm), encoded by WP_057750176.1 or WP_057750988.1.
- ATP [cytosol] + H2O [cytosol] + 1,2-dihexadecanoyl-sn-glycerol 3-phosphate [cytosol] -> ADP [cytosol] + H+ [cytosol] + Phosphate [cytosol] + 1,2-dihexadecanoyl-sn-glycerol 3-phosphate [periplasm]. Phosphatidate transport via ABC system (n-C16:0, periplasm), encoded by WP_057750176.1 or WP_057750988.1.
- ATP [cytosol] + H2O [cytosol] + 1,2-dihexadec-9-enoyl-sn-glycerol 3-phosphate [cytosol] -> ADP [cytosol] + H+ [cytosol] + Phosphate [cytosol] + 1,2-dihexadec-9-enoyl-sn-glycerol 3-phosphate [periplasm]. Phosphatidate transport via ABC system (n-C16:1, periplasm), encoded by WP_057750176.1 or WP_057750988.1.
- ATP [cytosol] + H2O [cytosol] + 1,2-dioctadecanoyl-sn-glycerol 3-phosphate [cytosol] -> ADP [cytosol] + H+ [cytosol] + Phosphate [cytosol] + 1,2-dioctadecanoyl-sn-glycerol 3-phosphate [periplasm]. Phosphatidate transport via ABC system (n-C18:0, periplasm), encoded by WP_057750176.1 or WP_057750988.1.
- ATP [cytosol] + H2O [cytosol] + 1,2-dioctadec-11-enoyl-sn-glycerol 3-phosphate [cytosol] -> ADP [cytosol] + H+ [cytosol] + Phosphate [cytosol] + 1,2-dioctadec-11-enoyl-sn-glycerol 3-phosphate [periplasm]. Phosphatidate transport via ABC system (n-C18:1, periplasm), encoded by WP_057750176.1 or WP_057750988.1.
- ATP [cytosol] + H2O [cytosol] + Phosphatidylethanolamine (didodecanoyl, n-C12:0) [cytosol] -> ADP [cytosol] + H+ [cytosol] + Phosphate [cytosol] + Phosphatidylethanolamine (didodecanoyl, n-C12:0) [periplasm]. Phosphatidylethanolamine transport via ABC system (n-C12:0, periplasm), encoded by WP_057750176.1 or WP_057750985.1 or WP_057750988.1.
- ATP [cytosol] + H2O [cytosol] + Phosphatidylethanolamine (ditetradecanoyl, n-C14:0) [cytosol] -> ADP [cytosol] + H+ [cytosol] + Phosphate [cytosol] + Phosphatidylethanolamine (ditetradecanoyl, n-C14:0) [periplasm]. Phosphatidylethanolamine transport via ABC system (n-C14:0, periplasm), encoded by WP_057750176.1 or WP_057750988.1.
- ATP [cytosol] + H2O [cytosol] + Phosphatidylethanolamine (ditetradec-7-enoyl, n-C14:1) [cytosol] -> ADP [cytosol] + H+ [cytosol] + Phosphate [cytosol] + Phosphatidylethanolamine (ditetradec-7-enoyl, n-C14:1) [periplasm]. Phosphatidylethanolamine transport via ABC system (n-C14:1, periplasm), encoded by WP_057750176.1 or WP_057750988.1.
- ATP [cytosol] + H2O [cytosol] + Phosphatidylethanolamine (dihexadecanoyl, n-C16:0) [cytosol] -> ADP [cytosol] + H+ [cytosol] + Phosphate [cytosol] + Phosphatidylethanolamine (dihexadecanoyl, n-C16:0) [periplasm]. Phosphatidylethanolamine transport via ABC system (n-C16:0, periplasm), encoded by WP_057750176.1 or WP_057750985.1 or WP_057750988.1.
- ATP [cytosol] + H2O [cytosol] + Phosphatidylethanolamine (dihexadec-9enoyl, n-C16:1) [cytosol] -> ADP [cytosol] + H+ [cytosol] + Phosphate [cytosol] + Phosphatidylethanolamine (dihexadec-9enoyl, n-C16:1) [periplasm]. Phosphatidylethanolamine transport via ABC system (n-C16:1, periplasm), encoded by WP_057750176.1 or WP_057750985.1 or WP_057750988.1.
- ATP [cytosol] + H2O [cytosol] + Phosphatidylethanolamine (dioctadecanoyl, n-C18:0) [cytosol] -> ADP [cytosol] + H+ [cytosol] + Phosphate [cytosol] + Phosphatidylethanolamine (dioctadecanoyl, n-C18:0) [periplasm]. Phosphatidylethanolamine transport via ABC system (n-C18:0, periplasm), encoded by WP_057750176.1 or WP_057750985.1 or WP_057750988.1.
- ATP [cytosol] + H2O [cytosol] + Phosphatidylethanolamine (dioctadec-11-enoyl, n-C18:1) [cytosol] -> ADP [cytosol] + H+ [cytosol] + Phosphate [cytosol] + Phosphatidylethanolamine (dioctadec-11-enoyl, n-C18:1) [periplasm]. Phosphatidylethanolamine transport via ABC system (n-C18:1, periplasm), encoded by WP_057750176.1 or WP_057750985.1 or WP_057750988.1.
- ATP [cytosol] + H2O [cytosol] + Phosphatidylglycerophosphate (didodecanoyl, n-C12:0) [cytosol] -> ADP [cytosol] + H+ [cytosol] + Phosphate [cytosol] + Phosphatidylglycerophosphate (didodecanoyl, n-C12:0) [periplasm]. Phosphatidylglycerophosphate transport via ABC system (n-C12:0, periplasm), encoded by WP_057750176.1 or WP_057750985.1 or WP_057750988.1.
- ATP [cytosol] + H2O [cytosol] + Phosphatidylglycerophosphate (ditetradecanoyl, n-C14:0) [cytosol] -> ADP [cytosol] + H+ [cytosol] + Phosphate [cytosol] + Phosphatidylglycerophosphate (ditetradecanoyl, n-C14:0) [periplasm]. Phosphatidylglycerophosphate transport via ABC system (n-C14:0, periplasm), encoded by WP_057750176.1 or WP_057750988.1.
- ATP [cytosol] + H2O [cytosol] + Phosphatidylglycerophosphate (dihexadecanoyl, n-C16:0) [cytosol] -> ADP [cytosol] + H+ [cytosol] + Phosphate [cytosol] + Phosphatidylglycerophosphate (dihexadecanoyl, n-C16:0) [periplasm]. Phosphatidylglycerophosphate transport via ABC system (n-C16:0, periplasm), encoded by WP_057750176.1 or WP_057750985.1 or WP_057750988.1.
- ATP [cytosol] + H2O [cytosol] + Phosphatidylglycerophosphate (dioctadecanoyl, n-C18:0) [cytosol] -> ADP [cytosol] + H+ [cytosol] + Phosphate [cytosol] + Phosphatidylglycerophosphate (dioctadecanoyl, n-C18:0) [periplasm]. Phosphatidylglycerophosphate transport via ABC system (n-C18:0, periplasm), encoded by WP_057750176.1 or WP_057750985.1 or WP_057750988.1.
- ATP [cytosol] + H2O [cytosol] + Phosphatidylglycerophosphate (dioctadec-11-enoyl, n-C18:1) [cytosol] -> ADP [cytosol] + H+ [cytosol] + Phosphate [cytosol] + Phosphatidylglycerophosphate (dioctadec-11-enoyl, n-C18:1) [periplasm]. Phosphatidylglycerophosphate transport via ABC system (n-C18:1, periplasm), encoded by WP_057750176.1 or WP_057750985.1 or WP_057750988.1.
- Phosphoenolpyruvate [cytosol] + Salicin [periplasm] -> Pyruvate [cytosol] + Salicin 6-phosphate [cytosol]. Salicin transport via PEPPyr  periplasm, encoded by WP_057749781.1 and WP_057751742.1 and WP_057751789.1.
- H+ [periplasm] + Uridine [periplasm] <-> H+ [cytosol] + Uridine [cytosol]. Uridine transport in via proton symport (periplasm), no gene assigned.
- H+ [periplasm] + D-Xylose [periplasm] -> H+ [cytosol] + D-Xylose [cytosol]. D-xylose transport in via proton symport (periplasm), encoded by WP_057750058.1.
- L-Arabinose [periplasm] + H+ [periplasm] <-> L-Arabinose [cytosol] + H+ [cytosol]. L-arabinose transport via proton symport (periplasm), no gene assigned.
- L-Arabinose [cytosol] + H+ [periplasm] -> H+ [cytosol] + L-Arabinose [periplasm]. L-arabinose transport via proton antiport (periplasm), encoded by WP_057749548.1.
- GTP [cytosol] + H2O [cytosol] + Fe2+ [periplasm] -> Fe2+ [cytosol] + GDP [cytosol] + H+ [cytosol] + Phosphate [cytosol]. Iron (II) transport via ABC system (GTP) (periplasm), encoded by WP_057747966.1.
- Fe2+ [cytosol] + H+ [periplasm] + Potassium [periplasm] -> H+ [cytosol] + Potassium [cytosol] + Fe2+ [periplasm]. Iron(II) transport out via antiport (periplasm), no gene assigned.
- ATP [cytosol] + Reduced glutathione [cytosol] + H2O [cytosol] -> ADP [cytosol] + H+ [cytosol] + Phosphate [cytosol] + Reduced glutathione [periplasm]. Glutathione export via ABC system (cytoplasm to periplasm), encoded by WP_057748600.1.
- ATP [cytosol] + H2O [cytosol] + Reduced glutathione [periplasm] -> ADP [cytosol] + Reduced glutathione [cytosol] + H+ [cytosol] + Phosphate [cytosol]. Reduced glutathione via ABC system (periplasm), no gene assigned.
- Lactose [cytosol] + H+ [periplasm] -> H+ [cytosol] + Lactose [periplasm]. Lactose transport via proton aniport (periplasm), encoded by WP_057749548.1.
- H+ [periplasm] + Lactose [periplasm] <-> H+ [cytosol] + Lactose [cytosol]. Lactose transport via proton symport (periplasm), no gene assigned.
- H+ [periplasm] + Melibiose [periplasm] -> H+ [cytosol] + Melibiose [cytosol]. Melibiose transport in via symport (periplasm), no gene assigned.
- Melibiose [cytosol] + H+ [periplasm] -> H+ [cytosol] + Melibiose [periplasm]. Melibiose transport in via antiport (periplasm), encoded by WP_057749548.1.

Genes: WP_057750660.1, WP_057748853.1, WP_057749548.1, WP_057752567.1, WP_083490587.1, WP_057749219.1, WP_057751410.1, WP_057751412.1, WP_057751799.1, WP_057751789.1, WP_057751792.1, WP_057751654.1, WP_057747966.1, WP_057749369.1, WP_057748600.1, WP_057751844.1, WP_057748666.1, WP_057750176.1, WP_057750988.1, WP_057750985.1, WP_057749781.1, WP_057751742.1, WP_057750058.1